Aminobenzoate degradation - Yersinia aldovae
KEGG pathway yal00627
Organism: Yersinia aldovae (Prokaryotes > Bacteria > Enterobacteria > Yersinia)
Derived from the reference map by orthology, which does not show that the pathway is active here.
Class: Metabolism > Xenobiotics biodegradation and metabolism

Reactions:
  Benzoyl phosphate => Benzoate. Benzoyl phosphate + H2O <=> Benzoate + Orthophosphate (R01421, EC 3.6.1.7). Catalysed by acylphosphatase: AT01_924.
  Phenol => 4-Hydroxybenzoate. 4-Hydroxybenzoate <=> Phenol + CO2 (R01238, EC 4.1.1.61). Catalysed by flavin prenyltransferase: AT01_1208.
